Pathway: One carbon pool by folate - Parvularcula bermudensis
KEGG pathway pbr00670
Organism: Parvularcula bermudensis (Prokaryotes > Bacteria > Alphaproteobacteria > Parvularcula)
Genes are placed on KEGG's reference pathway by orthology. The organism may not use every step.
Only part of this genome's gene assignments is listed here.
Class: Metabolism > Metabolism of cofactors and vitamins

C1-unit interconversion, prokaryotes (module M00140, partly present):
1. Tetrahydrofolate <=> 5,10-Methylenetetrahydrofolate. 5,10-Methylenetetrahydrofolate + Glycine + H2O <=> Tetrahydrofolate + L-Serine (R00945, EC 2.1.2.1). Catalysed by glycine hydroxymethyltransferase: PB2503_07157.
2. 5,10-Methylenetetrahydrofolate <=> 5,10-Methenyltetrahydrofolate. 5,10-Methylenetetrahydrofolate + NADP+ <=> 5,10-Methenyltetrahydrofolate + NADPH (R01220, EC 1.5.1.5). Catalysed by methylenetetrahydrofolate dehydrogenase (NADP+) / methenyltetrahydrofolate cyclohydrolase: PB2503_05127.
3. 5,10-Methenyltetrahydrofolate <=> 10-Formyltetrahydrofolate. 5,10-Methenyltetrahydrofolate + H2O <=> 10-Formyltetrahydrofolate + H+ (R01655, EC 3.5.4.9). Catalysed by methylenetetrahydrofolate dehydrogenase (NADP+) / methenyltetrahydrofolate cyclohydrolase: PB2503_05127.
4. 10-Formyltetrahydrofolate <=> Tetrahydrofolate. Reaction R00943.

Methionine degradation (module M00035, partly present):
1. L-Methionine => S-Adenosyl-L-methionine. Orthophosphate + Diphosphate + S-Adenosyl-L-methionine <=> ATP + L-Methionine + H2O (R00177, EC 2.5.1.6). Catalysed by S-adenosylmethionine synthetase: PB2503_04272.
2. S-Adenosyl-L-methionine => S-Adenosyl-L-homocysteine. Reaction R04858.
3. S-Adenosyl-L-homocysteine => L-Homocysteine. S-Adenosyl-L-homocysteine + H2O <=> Adenosine + L-Homocysteine (R00192, EC 3.13.2.1). Catalysed by adenosylhomocysteinase: PB2503_03902.
4. L-Serine + L-Homocysteine => L-Cystathionine. Reaction R01290.

Further reactions:
5-Methyltetrahydrofolate <=> Tetrahydrofolate. 5-Methyltetrahydrofolate + L-Homocysteine <=> Tetrahydrofolate + L-Methionine (R00946, EC 2.1.1.13). Catalysed by 5-methyltetrahydrofolate--homocysteine methyltransferase: PB2503_02307.
Tetrahydrofolate <=> 5,10-Methylenetetrahydrofolate. [Protein]-S8-aminomethyldihydrolipoyllysine + Tetrahydrofolate <=> Dihydrolipoylprotein + 5,10-Methylenetetrahydrofolate + Ammonia (R04125, EC 2.1.2.10). Catalysed by glycine cleavage system T protein (aminomethyltransferase): PB2503_06737.
5,10-Methylenetetrahydrofolate <=> Dihydrofolate. dUMP + 5,10-Methylenetetrahydrofolate <=> Dihydrofolate + dTMP (R02101, EC 2.1.1.45). Catalysed by thymidylate synthase: PB2503_08194.
Dihydrofolate <=> Tetrahydrofolate. Tetrahydrofolate + NAD+ <=> Dihydrofolate + NADH + H+ (R00936, EC 1.5.1.3). Catalysed by dihydrofolate reductase: PB2503_08189.
Dihydrofolate <=> Tetrahydrofolate. Tetrahydrofolate + NADP+ <=> Dihydrofolate + NADPH + H+ (R00939, EC 1.5.1.3). Catalysed by dihydrofolate reductase: PB2503_08189.
5,10-Methylenetetrahydrofolate => 5-Methyltetrahydrofolate. 5-Methyltetrahydrofolate + NAD+ <=> 5,10-Methylenetetrahydrofolate + NADH + H+ (R07168, EC 1.5.1.54). Catalysed by methylenetetrahydrofolate reductase (NADH): PB2503_02312.
5,10-Methenyltetrahydrofolate => Folinic acid. Folinic acid <=> 5,10-Methenyltetrahydrofolate + H2O (R02300, EC 2.1.2.10). Catalysed by glycine cleavage system T protein (aminomethyltransferase): PB2503_06737.
Folinic acid => 5,10-Methenyltetrahydrofolate. ATP + Folinic acid + H+ <=> ADP + Orthophosphate + 5,10-Methenyltetrahydrofolate (R02301, EC 6.3.3.2). Catalysed by 5-formyltetrahydrofolate cyclo-ligase: PB2503_02762.
5,10-Methenyltetrahydrofolate => Tetrahydrofolate. 5'-Phosphoribosylglycinamide + 5,10-Methenyltetrahydrofolate + H2O <=> 5'-Phosphoribosyl-N-formylglycinamide + Tetrahydrofolate (R04326, EC 2.1.2.2). Catalysed by phosphoribosylglycinamide formyltransferase 1: PB2503_08789.
10-Formyltetrahydrofolate <=> Tetrahydrofolate. 10-Formyltetrahydrofolate + 5'-Phosphoribosylglycinamide <=> Tetrahydrofolate + 5'-Phosphoribosyl-N-formylglycinamide (R04325, EC 2.1.2.2). Catalysed by phosphoribosylglycinamide formyltransferase 1: PB2503_08789.
10-Formyltetrahydrofolate <=> Tetrahydrofolate. 10-Formyltetrahydrofolate + 1-(5'-Phosphoribosyl)-5-amino-4-imidazolecarboxamide <=> Tetrahydrofolate + 1-(5'-Phosphoribosyl)-5-formamido-4-imidazolecarboxamide (R04560, EC 2.1.2.3). Catalysed by phosphoribosylaminoimidazolecarboxamide formyltransferase / IMP cyclohydrolase: PB2503_02917.
Folate => Tetrahydrofolate. Tetrahydrofolate + 2 NAD+ <=> Folate + 2 NADH + 2 H+ (R00937, EC 1.5.1.3). Catalysed by dihydrofolate reductase: PB2503_08189.
Folate => Tetrahydrofolate. Tetrahydrofolate + 2 NADP+ <=> Folate + 2 NADPH + 2 H+ (R00940, EC 1.5.1.3). Catalysed by dihydrofolate reductase: PB2503_08189.
Folate <=> Dihydrofolate. Dihydrofolate + NAD+ <=> Folate + NADH + H+ (R02235, EC 1.5.1.3). Catalysed by dihydrofolate reductase: PB2503_08189.
Folate <=> Dihydrofolate. Dihydrofolate + NADP+ <=> Folate + NADPH + H+ (R02236, EC 1.5.1.3). Catalysed by dihydrofolate reductase: PB2503_08189.

Other genes on the map:
PB2503_06747: glycine cleavage system P protein, subunit 1 [K00282; EC 1.4.4.2]
PB2503_06752: glycine dehydrogenase subunit 2 [K00283; EC 1.4.4.2]
PB2503_04767: dihydrolipoamide dehydrogenase [K00382; EC 1.8.1.4]
PB2503_08859: dihydrolipoamide dehydrogenase [K00382; EC 1.8.1.4]
PB2503_08934: 2-oxoglutarate dehydrogenase, E3 component, lipoamide dehydrogenase [K00382; EC 1.8.1.4]
PB2503_06742: glycine cleavage system H protein [K02437]

Modules complete in this genome:
Tetrahydrofolate biosynthesis, GTP => THF (M00126)
Glycine cleavage system (M00621)
